NAD biosynthesis I (from aspartate)

Organism: Medicago truncatula
Source: Plant Reactome R-MTR-1119384

Inferred computationally, by protein orthology, from the curated rice pathway; names of forms and residue numbers follow that pathway's proteins.

Part of: Cofactor biosyntheses

Steps, following the curated links (steps without a link are placed after those that make their inputs):

Reaction 1: O2+L-aspartate->H2O2+iminoaspartate
L-Asp [cytosol] + O2 [cytosol] → iminoaspartate [cytoplasm] + H2O2 [cytosol]
Catalysed by: LOC11421070 [cytosol], oxidoreductase activity, acting on the CH-NH2 group of donors, oxygen as acceptor (EC 1.4.3)
Where:
  L-Asp = L-aspartate(1-)
  iminoaspartate = iminoaspartic acid
Followed by: step 2

Reaction 2: iminoaspartate+dihydroxy-acetone-phosphate->quinolinate+H2O+phosphate
iminoaspartate [cytoplasm] + DHAP [cytosol] → 2 H2O [cytosol] + Pi [cytosol] + QUIN [cytosol]
Catalysed by: LOC25493697 [cytosol], quinolinate synthetase A activity
Where:
  DHAP = glycerone phosphate(2-)
  QUIN = quinolinate(2-)
Followed by: step 3

Reaction 3: Nicotinate-nucleotide pyrophosphorylase (carboxylating)
PRPP + QUIN → CO2 + PPi + NAMN
Location: cytosol
Catalysed by: LOC25482489, nicotinate-nucleotide diphosphorylase (carboxylating) activity (EC 2.4.2.19)
Where:
  PRPP = 5-O-phosphonato-alpha-D-ribofuranosyl diphosphate(5-)
  NAMN = nicotinate D-ribonucleotide(2-)

Reaction 4: NAD(+) synthetase (glutamine-hydrolysing)
ATP + H2O + L-Gln + NAAD → AMP + L-Glu + NAD+ + PPi
Location: cytosol
Catalysed by: LOC25502236, NAD+ synthase (glutamine-hydrolyzing) activity (EC 6.3.5.1)
Where:
  L-Gln = L-glutamine zwitterion
  NAAD = deamido-NAD(2-)
  L-Glu = L-glutamate(1-)

Participating genes (4): LOC11421070, LOC25482489, LOC25493697, LOC25502236